AMP biosynthesis via de novo pathway in Geobacter pickeringii

Class: Purine metabolism. Proteins placed by automatic annotation (unreviewed entries).

Sub-pathway: AMP from IMP
Step 1 of 2: adenylosuccinate synthase (EC 6.3.4.4). Genes: purA (GPICK_14960, A0A0B5BCN6)
  IMP + L-aspartate + GTP = N(6)-(1,2-dicarboxyethyl)-AMP + GDP + phosphate + 2 H(+) [RHEA:15753]
Step 2 of 2: adenylosuccinate lyase (EC 4.3.2.2). Genes: GPICK_08400 (A0A0B5B9W9)
  (2S)-2-[5-amino-1-(5-phospho-beta-D-ribosyl)imidazole-4-carboxamido]succinate = 5-amino-1-(5-phospho-beta-D-ribosyl)imidazole-4-carboxamide + fumarate [RHEA:23920]
  N(6)-(1,2-dicarboxyethyl)-AMP = fumarate + AMP [RHEA:16853]
